# AA53G00440 targets

Organism: Aethionema arabicum
Source: PlantRegMap
Method: promoter motif matches that lie in conserved elements or pass the FunTFBS conservation filter

Targets with a functional binding site (FunTFBS) (299):
AA1006G00001 AA102G00033 AA102G00263 AA102G00264 AA108G00010 AA10G00072 AA10G00155 AA10G00187 AA10G00370 AA118G00027 AA11G00015 AA11G00048 AA123G00054 AA124G00013 AA12G00050 AA12G00209 AA136G00007 AA139G00016 AA13G00024 AA14G00008 AA14G00031 AA14G00037 AA14G00103 AA15G00022 AA15G00023
AA15G00027 AA15G00043 AA15G00044 AA15G00132 AA15G00194 AA15G00195 AA16G00084 AA17G00044 AA17G00064 AA18G00054 AA18G00081 AA18G00116 AA18G00119 AA18G00188 AA18G00189 AA18G00191 AA18G00192 AA18G00215 AA191G00001 AA198G00025 AA198G00026 AA19G00096 AA19G00124 AA19G00180 AA19G00261
AA19G00317 AA19G00357 AA1G00122 AA20G00036 AA20G00046 AA215G00003 AA21G00061 AA21G00217 AA21G00395 AA228G00010 AA23G00104 AA246G00009 AA24G00031 AA25G00114 AA25G00129 AA26G00090 AA26G00229 AA26G00249 AA26G00288 AA26G00296 AA26G00384 AA26G00416 AA26G00430 AA26G00461 AA26G00514
AA26G00581 AA26G00621 AA26G00734 AA26G00758 AA26G00771 AA26G00821 AA27G00024 AA288G00005 AA28G00002 AA29G00061 AA29G00070 AA29G00077 AA29G00199 AA29G00209 AA29G00213 AA29G00214 AA29G00249 AA29G00313 AA2G00176 AA2G00205 AA30G00107 AA30G00180 AA30G00183 AA30G00255 AA30G00257
AA30G00272 AA30G00336 AA30G00358 AA31G00008 AA31G00075 AA31G00076 AA31G00131 AA31G00194 AA31G00236 AA31G00254 AA31G00301 AA31G00356 AA31G00379 AA31G00385 AA31G00408 AA31G00411 AA31G00435 AA31G00503 AA31G00710 AA31G00726 AA31G00765 AA31G00830 AA31G00883 AA31G00884 AA31G00885
AA32G00119 AA32G00175 AA32G00217 AA32G00218 AA32G00246 AA32G00247 AA32G00267 AA32G00279 AA32G00414 AA32G00451 AA32G00862 AA32G01068 AA32G01069 AA32G01088 AA32G01100 AA32G01136 AA32G01137 AA32G01150 AA32G01154 AA32G01209 AA336G00006 AA33G00125 AA33G00223 AA33G00271 AA33G00299
AA33G00353 AA34G00020 AA35G00076 AA36G00019 AA36G00053 AA37G00052 AA37G00134 AA37G00191 AA37G00192 AA38G00102 AA39G00021 AA39G00165 AA39G00195 AA39G00204 AA39G00226 AA39G00249 AA39G00357 AA39G00386 AA39G00448 AA39G00480 AA39G00554 AA39G00555 AA39G00713 AA3G00060 AA3G00077
AA3G00136 AA3G00138 AA3G00163 AA3G00284 AA3G00285 AA40G00054 AA40G00130 AA40G00388 AA40G00431 AA40G00432 AA40G00505 AA41G00039 AA44G00008 AA44G00015 AA44G00137 AA44G00187 AA44G00193 AA44G00194 AA44G00202 AA44G00422 AA44G00517 AA44G00546 AA46G00121 AA49G00010 AA4G00115
AA4G00116 AA4G00177 AA4G00181 AA4G00224 AA4G00241 AA53G00214 AA53G00215 AA53G00242 AA53G00272 AA53G00311 AA53G00317 AA53G00330 AA53G00390 AA53G00494 AA53G00532 AA53G00623 AA53G00732 AA53G00887 AA53G00890 AA53G00896 AA53G01093 AA53G01094 AA53G01107 AA53G01113 AA53G01130
AA53G01131 AA53G01204 AA53G01304 AA53G01328 AA53G01373 AA53G01387 AA54G00045 AA54G00220 AA54G00425 AA54G00426 AA55G00006 AA57G00027 AA57G00028 AA57G00045 AA57G00046 AA57G00196 AA57G00306 AA57G00429 AA5G00066 AA60G00072 AA60G00279 AA61G00061 AA61G00062 AA61G00159 AA61G00300
AA61G00353 AA61G00503 AA61G00575 AA62G00015 AA62G00018 AA62G00081 AA65G00105 AA65G00111 AA65G00153 AA65G00361 AA6G00225 AA6G00349 AA70G00027 AA71G00002 AA71G00021 AA74G00026 AA78G00007 AA7G00031 AA7G00049 AA7G00058 AA7G00086 AA814G00003 AA87G00082 AA87G00207 AA87G00345
AA87G00386 AA87G00392 AA89G00039 AA89G00052 AA8G00017 AA8G00045 AA8G00066 AA8G00230 AA8G00231 AA8G00237 AA8G00267 AA8G00340 AA90G00065 AA93G00041 AA93G00042 AA93G00192 AA93G00193 AA93G00250 AA96G00011 AA96G00122 AA96G00133 AA9G00031 AA9G00032 AA9G00183

Targets with a motif in a conserved element (313):
AA102G00123, AA102G00155, AA102G00228, AA10G00146, AA10G00383, AA115G00003, AA11G00016, AA11G00037, AA127G00015, AA127G00016, AA12G00144, AA12G00194, AA131G00005, AA13G00071, AA1538G00001, AA157G00002, AA15G00138, AA15G00173, AA15G00209, AA15G00297, AA16G00022, AA17G00051, AA18G00062, AA18G00086, AA18G00144,
AA18G00145, AA18G00202, AA18G00217, AA195G00004, AA19G00165, AA19G00167, AA19G00202, AA19G00264, AA19G00265, AA19G00273, AA19G00295, AA19G00356, AA19G00441, AA1G00088, AA1G00161, AA200G00007, AA208G00004, AA20G00032, AA20G00064, AA21G00067, AA21G00100, AA21G00214, AA21G00326, AA21G00437, AA21G00532,
AA21G00533, AA21G00542, AA221G00010, AA224G00002, AA22G00004, AA231G00013, AA24G00036, AA25G00013, AA25G00089, AA26G00074, AA26G00165, AA26G00286, AA26G00337, AA26G00387, AA26G00388, AA26G00389, AA26G00390, AA26G00393, AA26G00408, AA26G00455, AA26G00476, AA26G00502, AA26G00539, AA26G00603, AA26G00607,
AA26G00626, AA26G00733, AA26G00757, AA26G00776, AA26G00822, AA27G00028, AA27G00203, AA27G00218, AA29G00038, AA29G00072, AA29G00122, AA29G00188, AA29G00197, AA29G00217, AA2G00104, AA2G00130, AA30G00020, AA30G00080, AA30G00083, AA30G00103, AA30G00182, AA30G00187, AA30G00202, AA30G00223, AA30G00231,
AA30G00276, AA310G00004, AA31G00036, AA31G00122, AA31G00175, AA31G00231, AA31G00259, AA31G00264, AA31G00305, AA31G00341, AA31G00405, AA31G00473, AA31G00497, AA31G00534, AA31G00642, AA31G00643, AA31G00694, AA31G00734, AA31G00753, AA31G00754, AA31G00764, AA32G00084, AA32G00093, AA32G00193, AA32G00207,
AA32G00221, AA32G00230, AA32G00357, AA32G00419, AA32G00520, AA32G00684, AA32G00712, AA32G00740, AA32G00741, AA32G00835, AA32G00880, AA32G00882, AA32G00887, AA32G00990, AA32G01163, AA33G00007, AA35G00009, AA35G00011, AA35G00053, AA35G00070, AA35G00071, AA37G00091, AA37G00092, AA37G00125, AA38G00010,
AA38G00016, AA38G00029, AA38G00047, AA38G00068, AA38G00097, AA39G00012, AA39G00032, AA39G00067, AA39G00214, AA39G00235, AA39G00325, AA39G00384, AA39G00385, AA39G00524, AA39G00525, AA39G00550, AA39G00733, AA3G00166, AA3G00216, AA3G00277, AA40G00038, AA40G00141, AA40G00150, AA40G00162, AA40G00400,
AA40G00415, AA40G00439, AA40G00483, AA40G00516, AA40G00535, AA40G00638, AA40G00647, AA40G00656, AA43G00081, AA44G00030, AA44G00042, AA44G00056, AA44G00289, AA44G00565, AA44G00582, AA44G00600, AA45G00012, AA46G00119, AA46G00192, AA46G00193, AA47G00021, AA47G00038, AA499G00003, AA4G00001, AA4G00209,
AA4G00212, AA4G00214, AA4G00220, AA4G00222, AA4G00253, AA4G00262, AA4G00306, AA4G00331, AA53G00254, AA53G00433, AA53G00434, AA53G00478, AA53G00516, AA53G00602, AA53G00697, AA53G01040, AA53G01054, AA53G01102, AA53G01154, AA53G01281, AA53G01331, AA53G01366, AA53G01406, AA54G00065, AA54G00174,
AA54G00186, AA54G00187, AA54G00203, AA54G00243, AA54G00339, AA54G00356, AA55G00010, AA55G00063, AA56G00007, AA57G00031, AA57G00032, AA57G00037, AA57G00165, AA57G00175, AA57G00228, AA57G00491, AA57G00493, AA57G00506, AA593G00002, AA5G00130, AA5G00223, AA5G00261, AA5G00270, AA5G00280, AA60G00088,
AA60G00099, AA60G00211, AA60G00226, AA60G00263, AA61G00160, AA61G00387, AA61G00487, AA61G00547, AA61G00561, AA61G00645, AA61G00652, AA636G00001, AA65G00026, AA65G00186, AA65G00192, AA65G00242, AA65G00251, AA65G00262, AA65G00313, AA66G00022, AA69G00004, AA6G00235, AA6G00236, AA6G00277, AA70G00030,
AA711G00001, AA72G00012, AA72G00028, AA731G00001, AA751G00004, AA79G00014, AA85G00018, AA87G00074, AA87G00088, AA87G00118, AA87G00144, AA87G00248, AA87G00318, AA87G00371, AA894G00001, AA89G00016, AA8G00007, AA8G00141, AA8G00276, AA8G00361, AA92G00003, AA93G00104, AA93G00117, AA93G00123, AA93G00124,
AA93G00126, AA93G00136, AA93G00174, AA93G00205, AA96G00089, AA96G00147, AA96G00161, AA96G00164, AA99G00003, AA9G00011, AA9G00147, AA9G00148, AA9G00178
